Organism: Homo sapiens
Evidence: text mining, prediction, high-throughput screens or automatic expansion of pathway diagrams; not curated as such by hand

Text-mined or predicted regulation:
1. Transcription factors without a cited paper, each regulates transcription of [this gene product]: CEBPA, CTCF, EGR1, FOS, GATA2, HNF4A [PAZAR, DoRothEA confidence D]

Target: LCN1
Identifier: P31025
Protein name: Lipocalin-1